Organism: Chlamydomonas reinhardtii
Source: MapMan bin assignment (MapMan 3, JGI v5.5)

Subgroup 1 (1):
CHLRE_11g467627v5

MapMan bin: hormone metabolism > gibberelin > synthesis-degradation > ent-kaurenoic acid hydroxylase/oxygenase;hormone metabolism > brassinosteroid
Parent bin: hormone metabolism > gibberelin > synthesis-degradation > ent-kaurenoic acid hydroxylase/oxygenase;hormone metabolism
Child terms with annotated genes: hormone metabolism > gibberelin > synthesis-degradation > ent-kaurenoic acid hydroxylase/oxygenase;hormone metabolism > brassinosteroid > synthesis-degradation (1)
